Hydrogen sulfide biosynthesis in Pisolithus microcarpus 441

Class: Sulfur metabolism. Proteins placed by automatic annotation (unreviewed entries).

Sub-pathway: sulfite from sulfate
Step 1 of 3: sulfate adenylyltransferase (EC 2.7.7.4); adenylyl-sulfate kinase (EC 2.7.1.25). Genes: MET3 (PISMIDRAFT_220751, A0A0C9ZY01)
  sulfate + ATP + H(+) = adenosine 5'-phosphosulfate + diphosphate [RHEA:18133]
  adenosine 5'-phosphosulfate + ATP = 3'-phosphoadenylyl sulfate + ADP + H(+) [RHEA:24152]
Step 2 of 3: adenylyl-sulfate kinase (EC 2.7.1.25). Genes: PISMIDRAFT_30771 (A0A0C9YKA2)
  adenosine 5'-phosphosulfate + ATP = 3'-phosphoadenylyl sulfate + ADP + H(+) [RHEA:24152]
